Organism: Candidatus Pantoea deserta. Proteins placed by automatic annotation (unreviewed entries).

Sub-pathway: ADP-L-glycero-beta-D-manno-heptose from D-glycero-beta-D-manno-heptose 7-phosphate
Step 1 of 4: D-glycero-beta-D-manno-heptose-7-phosphate kinase (EC 2.7.1.167); D-glycero-beta-D-manno-heptose 1-phosphate adenylyltransferase (EC 2.7.7.70). Genes: hldE (BBB56_13810, A0A3N4NTY5)
  D-glycero-beta-D-manno-heptose 7-phosphate + ATP = D-glycero-beta-D-manno-heptose 1,7-bisphosphate + ADP + H(+) [RHEA:27473]
  D-glycero-beta-D-manno-heptose 1-phosphate + ATP + H(+) = ADP-D-glycero-beta-D-manno-heptose + diphosphate [RHEA:27465]
Step 4 of 4: ADP-glyceromanno-heptose 6-epimerase (EC 5.1.3.20). Genes: hldD (BBB56_11095, A0A3N4P8I1)
  ADP-D-glycero-beta-D-manno-heptose = ADP-L-glycero-beta-D-manno-heptose [RHEA:17577]

Pathway: ADP-L-glycero-beta-D-manno-heptose biosynthesis (nucleotide-sugar biosynthesis) in Candidatus Pantoea deserta.
